Biotin biosynthesis in Shewanella baltica OS155

Class: Cofactor biosynthesis. Proteins placed by automatic annotation (unreviewed entries).

Sub-pathway: 7,8-diaminononanoate from 8-amino-7-oxononanoate (SAM route)
Step 1 of 1: adenosylmethionine--8-amino-7-oxononanoate transaminase (EC 2.6.1.62). Genes: bioA (Sbal_1757, A3D3F1)
  (8S)-8-amino-7-oxononanoate + S-adenosyl-L-methionine = S-adenosyl-4-methylsulfanyl-2-oxobutanoate + (7R,8S)-7,8-diammoniononanoate [RHEA:16861]

Sub-pathway: biotin from 7,8-diaminononanoate
Step 1 of 2: dethiobiotin synthase (EC 6.3.3.3). Genes: bioD (Sbal_1761, A3D3F5)
  (7R,8S)-7,8-diammoniononanoate + CO2 + ATP = (4R,5S)-dethiobiotin + ADP + phosphate + 3 H(+) [RHEA:15805]

Not placed at a step:
Member: pimeloyl-[acyl-carrier protein] methyl ester esterase (EC 3.1.1.85). Genes: bioH (Sbal_0140, A3CYW1)
  6-carboxyhexanoyl-[ACP] methyl ester + H2O = 6-carboxyhexanoyl-[ACP] + methanol + H(+) [RHEA:42700]
